A KEGG organism pathway
Organism: Moritella marina (Prokaryotes > Bacteria > other Gammaproteobacteria > Moritella)
The steps and any description are KEGG's general ones. This genome's genes are matched to them by orthology.
Only part of this genome's gene assignments is listed here.

[Genes]
- pnp (FR932_00470): polyribonucleotide nucleotidyltransferase [K00962; EC 2.7.7.8]
- ruvC (FR932_03080): crossover junction endodeoxyribonuclease RuvC [K01159; EC 3.1.21.10]
- dnaB (FR932_19880): replicative DNA helicase [K02314; EC 5.6.2.3]
- dnaG (FR932_16040): DNA primase [K02316; EC 2.7.7.101]
- polA (FR932_17310): DNA polymerase I [K02335; EC 2.7.7.7]
- dnaE (FR932_20850): DNA polymerase III subunit alpha [K02337; EC 2.7.7.7]
- dnaN (FR932_17875): DNA polymerase III subunit beta [K02338; EC 2.7.7.7]
- FR932_20045: DNA polymerase III subunit chi [K02339; EC 2.7.7.7]
- holA (FR932_14660): DNA polymerase III subunit delta [K02340; EC 2.7.7.7]
- holB (FR932_06335): DNA polymerase III subunit delta' [K02341; EC 2.7.7.7]
- FR932_02955: 3'-5' exonuclease [K02342; EC 2.7.7.7]
- FR932_04710: 3'-5' exonuclease [K02342; EC 2.7.7.7]
- FR932_07700: DNA polymerase III subunit epsilon [K02342; EC 2.7.7.7]
- dnaQ (FR932_14310): DNA polymerase III subunit epsilon [K02342; EC 2.7.7.7]
- FR932_10140: DNA polymerase III subunit gamma/tau [K02343; EC 2.7.7.7]
- FR932_20990: DNA polymerase III subunit psi [K02344; EC 2.7.7.7]
- ssb (FR932_18820): single-strand DNA-binding protein [K03111]
- FR932_16690: DNA topoisomerase III [K03169; EC 5.6.2.1]
- FR932_10990: AAA family ATPase [K03546]
- sbcD (FR932_10995): DNA repair protein SbcD/Mre11 [K03547]
- ruvA (FR932_03085): holliday junction DNA helicase RuvA [K03550]
- ruvB (FR932_03090): Holliday junction branch migration DNA helicase RuvB [K03551; EC 5.6.2.4]
- recA (FR932_15450): recombination protein RecA [K03553]
- recD (FR932_16755): exodeoxyribonuclease V subunit alpha [K03581; EC 3.1.11.5]
- recB (FR932_16760): exodeoxyribonuclease V subunit beta [K03582; EC 3.1.11.5]
- recC (FR932_16765): exodeoxyribonuclease V subunit gamma [K03583; EC 3.1.11.5]
- recO (FR932_15550): DNA repair protein RecO (recombination protein O) [K03584]
- recF (FR932_17880): DNA replication and repair protein RecF [K03629]
- recN (FR932_00360): DNA repair protein RecN (Recombination protein N) [K03631]
- FR932_12335: RecQ family ATP-dependent DNA helicase [K03654; EC 5.6.2.4]
- recQ (FR932_17360): DNA helicase RecQ [K03654; EC 5.6.2.4]
- recG (FR932_17200): ATP-dependent DNA helicase RecG [K03655; EC 5.6.2.4]
- uvrD (FR932_17385): DNA helicase II [K03657; EC 5.6.2.4]
- priA (FR932_18480): primosomal protein N' [K04066; EC 5.6.2.4]
- FR932_10710: hypothetical protein [K04067]
- recR (FR932_10105): recombination protein RecR [K06187]
- recJ (FR932_15635): single-stranded-DNA-specific exonuclease [K07462; EC 3.1.-.-]

This pathway is Homologous recombination - Moritella marina.
KEGG pathway mmaa03440
Class: Genetic Information Processing > Replication and repair
